# Toluene degradation - Buttiauxella selenatireducens
KEGG pathway bsel00623
Organism: Buttiauxella selenatireducens (Prokaryotes > Bacteria > Enterobacteria > Buttiauxella)
Derived from the reference map by orthology, which does not show that the pathway is active here.
Only part of this genome's gene assignments is listed here.
Class: Metabolism > Xenobiotics biodegradation and metabolism

Reactions
- 4-Methylcatechol => 3-Methyl-cis,cis-hexadienedioate. 4-Methylcatechol + Oxygen <=> 3-Methyl-cis,cis-hexadienedioate (R05299, EC 1.13.11.1). Catalysed by catechol 1,2-dioxygenase: catA (RHD99_06455).
